# Arginine and proline metabolism - Actinokineospora auranticolor
KEGG pathway aaur00330
Organism: Actinokineospora auranticolor (Prokaryotes > Bacteria > Actinomycetota > Actinokineospora)
Projected from a reference pathway through KEGG orthologs, so not all of it need apply to this organism.
Only part of this genome's gene assignments is listed here.
Class: Metabolism > Amino acid metabolism

Proline metabolism (module M00972, complete in this genome)
1. L-Ornithine <=> L-Glutamate 5-semialdehyde. L-Ornithine + 2-Oxoglutarate <=> L-Glutamate 5-semialdehyde + L-Glutamate (R00667, EC 2.6.1.13). Catalysed by ornithine--oxo-acid transaminase: rocD (V5P93_005906).
2. L-Glutamate 5-semialdehyde <=> (S)-1-Pyrroline-5-carboxylate. L-Glutamate 5-semialdehyde <=> (S)-1-Pyrroline-5-carboxylate + H2O (R03314). Non-enzymatic.
3. (S)-1-Pyrroline-5-carboxylate <=> L-Proline. L-Proline + NAD+ <=> (S)-1-Pyrroline-5-carboxylate + NADH + H+ (R01248, EC 1.5.1.2). Catalysed by pyrroline-5-carboxylate reductase: proC (V5P93_006959). Alternatively: L-Proline + NADP+ <=> (S)-1-Pyrroline-5-carboxylate + NADPH + H+ (R01251, EC 1.5.1.2). Catalysed by pyrroline-5-carboxylate reductase: proC.
4. L-Proline => (S)-1-Pyrroline-5-carboxylate. Reaction R01253.

Further reactions
  S-Adenosyl-L-methionine => S-Adenosylmethioninamine. S-Adenosyl-L-methionine + H+ <=> S-Adenosylmethioninamine + CO2 (R00178, EC 4.1.1.50). Catalysed by S-adenosylmethionine decarboxylase: speD (V5P93_005297).
  N4-Acetylaminobutanal => 4-Acetamidobutanoate. N4-Acetylaminobutanal + NAD+ + H2O <=> 4-Acetamidobutanoate + NADH + H+ (R05050, EC 1.2.1.3). Catalysed by aldehyde dehydrogenase (NAD+): V5P93_001394.
  L-Glutamate => L-Glutamyl 5-phosphate. ATP + L-Glutamate <=> ADP + L-Glutamyl 5-phosphate (R00239, EC 2.7.2.11). Catalysed by glutamate 5-kinase: proB (V5P93_001444).
  L-Glutamate 5-semialdehyde => L-Glutamate. L-Glutamate 5-semialdehyde + NADP+ + H2O <=> L-Glutamate + NADPH + H+ (R13148, EC 1.2.1.88). Catalysed by 1-pyrroline-5-carboxylate dehydrogenase: pruA (V5P93_006518).
  4-Guanidinobutanamide => 4-Guanidinobutanoate. 4-Guanidinobutanamide + H2O <=> 4-Guanidinobutanoate + Ammonia (R03180, EC 3.5.1.4). Catalysed by amidase: V5P93_003868.
  4-Aminobutyraldehyde => 4-Aminobutanoate. 4-Aminobutyraldehyde + NADP+ + H2O <=> 4-Aminobutanoate + NADPH + H+ (R01986, EC 1.2.1.3). Catalysed by aldehyde dehydrogenase (NAD+): V5P93_001394.
  4-Aminobutyraldehyde => 4-Aminobutanoate. 4-Aminobutyraldehyde + NAD+ + H2O <=> 4-Aminobutanoate + NADH + H+ (R02549, EC 1.2.1.3). Catalysed by aldehyde dehydrogenase (NAD+): V5P93_001394.
  L-Glutamate 5-semialdehyde => L-Glutamate. L-Glutamate 5-semialdehyde + NAD+ + H2O <=> L-Glutamate + NADH + H+ (R00245, EC 1.2.1.88). Catalysed by 1-pyrroline-5-carboxylate dehydrogenase: pruA.
  (S)-1-Pyrroline-5-carboxylate => L-Glutamate. (S)-1-Pyrroline-5-carboxylate + NAD+ + 2 H2O <=> L-Glutamate + NADH + H+ (R00707, EC 1.2.1.88). Catalysed by 1-pyrroline-5-carboxylate dehydrogenase: pruA.
  L-1-Pyrroline-3-hydroxy-5-carboxylate => Hydroxyproline. Hydroxyproline + NAD+ <=> L-1-Pyrroline-3-hydroxy-5-carboxylate + NADH + H+ (R03291, EC 1.5.1.2). Catalysed by pyrroline-5-carboxylate reductase: proC.
  L-1-Pyrroline-3-hydroxy-5-carboxylate => Hydroxyproline. Hydroxyproline + NADP+ <=> L-1-Pyrroline-3-hydroxy-5-carboxylate + NADPH + H+ (R03293, EC 1.5.1.2). Catalysed by pyrroline-5-carboxylate reductase: proC.
  L-4-Hydroxyglutamate semialdehyde => L-erythro-4-Hydroxyglutamate. L-erythro-4-Hydroxyglutamate + NADH + H+ <=> L-4-Hydroxyglutamate semialdehyde + NAD+ + H2O (R05051, EC 1.2.1.88). Catalysed by 1-pyrroline-5-carboxylate dehydrogenase: pruA.
  L-1-Pyrroline-3-hydroxy-5-carboxylate => L-erythro-4-Hydroxyglutamate. L-1-Pyrroline-3-hydroxy-5-carboxylate + NAD+ + 2 H2O <=> L-erythro-4-Hydroxyglutamate + NADH + H+ (R04444, EC 1.2.1.88). Catalysed by 1-pyrroline-5-carboxylate dehydrogenase: pruA.
  L-1-Pyrroline-3-hydroxy-5-carboxylate => L-erythro-4-Hydroxyglutamate. L-1-Pyrroline-3-hydroxy-5-carboxylate + NADP+ + 2 H2O <=> L-erythro-4-Hydroxyglutamate + NADPH + H+ (R04445, EC 1.2.1.88). Catalysed by 1-pyrroline-5-carboxylate dehydrogenase: pruA.

Other genes on the map
  speB (V5P93_000692): guanidinobutyrase / D-arginase [K25365; EC 3.5.3.7, 3.5.3.10]

Modules complete in this genome
  Proline biosynthesis, glutamate => proline (M00015)
  Proline metabolism (M00972)
